Valine, leucine and isoleucine degradation - Solanum verrucosum
KEGG pathway sver00280
Organism: Solanum verrucosum (Eukaryotes > Plants > Eudicots > Nightshade family)
The steps and any description are KEGG's general ones. This genome's genes are matched to them by orthology.
Only part of this genome's gene assignments is listed here.
Class: Metabolism > Amino acid metabolism

## Leucine degradation, leucine => acetoacetate + acetyl-CoA (module M00036, complete in this genome)
(1) L-Leucine <=> 4-Methyl-2-oxopentanoate. L-Leucine + 2-Oxoglutarate <=> 4-Methyl-2-oxopentanoate + L-Glutamate (R01090, EC 2.6.1.42). Catalysed by branched-chain amino acid aminotransferase: 125822262.
(2) 4-Methyl-2-oxopentanoate + Enzyme N6-(lipoyl)lysine => [Dihydrolipoyllysine-residue (2-methylpropanoyl)transferase] S-(3-methylbutanoyl)dihydrolipoyllysine. 4-Methyl-2-oxopentanoate + Thiamin diphosphate <=> 3-Methyl-1-hydroxybutyl-ThPP + CO2 (R07601, EC 1.2.4.4). Catalysed by 2-oxoisovalerate dehydrogenase E1 component subunit alpha: 125838074. Then: 3-Methyl-1-hydroxybutyl-ThPP + Enzyme N6-(lipoyl)lysine <=> [Dihydrolipoyllysine-residue (2-methylpropanoyl)transferase] S-(3-methylbutanoyl)dihydrolipoyllysine + Thiamin diphosphate (R07602, EC 1.2.4.4). Catalysed by 2-oxoisovalerate dehydrogenase E1 component subunit alpha: 125838074.
(3) [Dihydrolipoyllysine-residue (2-methylpropanoyl)transferase] S-(3-methylbutanoyl)dihydrolipoyllysine => 3-Methylbutanoyl-CoA + Enzyme N6-(dihydrolipoyl)lysine. 3-Methylbutanoyl-CoA + Enzyme N6-(dihydrolipoyl)lysine <=> CoA + [Dihydrolipoyllysine-residue (2-methylpropanoyl)transferase] S-(3-methylbutanoyl)dihydrolipoyllysine (R04097, EC 2.3.1.168). Catalysed by 2-oxoisovalerate dehydrogenase E2 component (dihydrolipoyl transacylase): 125812315.
(4) Enzyme N6-(dihydrolipoyl)lysine => Enzyme N6-(lipoyl)lysine. Enzyme N6-(dihydrolipoyl)lysine + NAD+ <=> Enzyme N6-(lipoyl)lysine + NADH + H+ (R07618, EC 1.8.1.4). Catalysed by dihydrolipoyl dehydrogenase: 125828709.
(5) From the product of step 3: 3-Methylbutanoyl-CoA => 3-Methylcrotonyl-CoA. Reaction R04095.
(6) 3-Methylcrotonyl-CoA => 3-Methylglutaconyl-CoA. Reaction R04138.
(7) 3-Methylglutaconyl-CoA <=> (S)-3-Hydroxy-3-methylglutaryl-CoA. (S)-3-Hydroxy-3-methylglutaryl-CoA <=> 3-Methylglutaconyl-CoA + H2O (R02085, EC 4.2.1.18). Catalysed by methylglutaconyl-CoA hydratase: 125826397.
(8) (S)-3-Hydroxy-3-methylglutaryl-CoA => Acetoacetate. Reaction R01360.

## Further reactions
  3-Methyl-2-oxobutanoic acid + Thiamin diphosphate => 2-Methyl-1-hydroxypropyl-ThPP. 3-Methyl-2-oxobutanoic acid + Thiamin diphosphate <=> 2-Methyl-1-hydroxypropyl-ThPP + CO2 (R07599, EC 1.2.4.4). Catalysed by 2-oxoisovalerate dehydrogenase E1 component subunit alpha: 125838074.
  2-Methyl-1-hydroxypropyl-ThPP + Enzyme N6-(lipoyl)lysine <=> [Dihydrolipoyllysine-residue (2-methylpropanoyl)transferase] S-(2-methylpropanoyl)dihydrolipoyllysine + Thiamin diphosphate (R07600, EC 1.2.4.4). Catalysed by 2-oxoisovalerate dehydrogenase E1 component subunit alpha: 125838074.
  (S)-3-Methyl-2-oxopentanoic acid + Thiamin diphosphate => 2-Methyl-1-hydroxybutyl-ThPP. (S)-3-Methyl-2-oxopentanoic acid + Thiamin diphosphate <=> 2-Methyl-1-hydroxybutyl-ThPP + CO2 (R07603, EC 1.2.4.4). Catalysed by 2-oxoisovalerate dehydrogenase E1 component subunit alpha: 125838074.
  Enzyme N6-(lipoyl)lysine + 2-Methyl-1-hydroxybutyl-ThPP => [Dihydrolipoyllysine-residue (2-methylpropanoyl)transferase] S-(2-methylbutanoyl)dihydrolipoyllysine + Thiamin diphosphate. 2-Methyl-1-hydroxybutyl-ThPP + Enzyme N6-(lipoyl)lysine <=> [Dihydrolipoyllysine-residue (2-methylpropanoyl)transferase] S-(2-methylbutanoyl)dihydrolipoyllysine + Thiamin diphosphate (R07604, EC 1.2.4.4). Catalysed by 2-oxoisovalerate dehydrogenase E1 component subunit alpha: 125838074.
  [Dihydrolipoyllysine-residue (2-methylpropanoyl)transferase] S-(2-methylbutanoyl)dihydrolipoyllysine => (S)-2-Methylbutanoyl-CoA + Enzyme N6-(dihydrolipoyl)lysine. (S)-2-Methylbutanoyl-CoA + Enzyme N6-(dihydrolipoyl)lysine <=> CoA + [Dihydrolipoyllysine-residue (2-methylpropanoyl)transferase] S-(2-methylbutanoyl)dihydrolipoyllysine (R03174, EC 2.3.1.168). Catalysed by 2-oxoisovalerate dehydrogenase E2 component (dihydrolipoyl transacylase): 125812315.
  2-Methylbut-2-enoyl-CoA => (2S,3S)-3-Hydroxy-2-methylbutanoyl-CoA. (2S,3S)-3-Hydroxy-2-methylbutanoyl-CoA <=> 2-Methylbut-2-enoyl-CoA + H2O (R04204, EC 4.2.1.17). Catalysed by enoyl-CoA hydratase: 125829063.
  2-Methylacetoacetyl-CoA => Propanoyl-CoA + Acetyl-CoA. Propanoyl-CoA + Acetyl-CoA <=> CoA + 2-Methylacetoacetyl-CoA (R00927, EC 2.3.1.16). Catalysed by acetyl-CoA acyltransferase 1: 125808743.
  Acetyl-CoA <=> Acetoacetyl-CoA. 2 Acetyl-CoA <=> CoA + Acetoacetyl-CoA (R00238, EC 2.3.1.16). Catalysed by acetyl-CoA acyltransferase 1: 125808743.
  Acetyl-CoA + Acetoacetyl-CoA => (S)-3-Hydroxy-3-methylglutaryl-CoA. (S)-3-Hydroxy-3-methylglutaryl-CoA + CoA <=> Acetyl-CoA + H2O + Acetoacetyl-CoA (R01978, EC 2.3.3.10). Catalysed by hydroxymethylglutaryl-CoA synthase: 125834663.
  [Dihydrolipoyllysine-residue (2-methylpropanoyl)transferase] S-(2-methylpropanoyl)dihydrolipoyllysine => 2-Methylpropanoyl-CoA + Enzyme N6-(dihydrolipoyl)lysine. 2-Methylpropanoyl-CoA + Enzyme N6-(dihydrolipoyl)lysine <=> CoA + [Dihydrolipoyllysine-residue (2-methylpropanoyl)transferase] S-(2-methylpropanoyl)dihydrolipoyllysine (R02662, EC 2.3.1.168). Catalysed by 2-oxoisovalerate dehydrogenase E2 component (dihydrolipoyl transacylase): 125812315.
  2-Methylprop-2-enoyl-CoA => (S)-3-Hydroxyisobutyryl-CoA. 2-Methylprop-2-enoyl-CoA + H2O <=> (S)-3-Hydroxyisobutyryl-CoA (R04224, EC 4.2.1.17). Catalysed by enoyl-CoA hydratase: 125829063.
  (S)-3-Hydroxyisobutyryl-CoA => (S)-3-Hydroxyisobutyrate. (S)-3-Hydroxyisobutyryl-CoA + H2O <=> CoA + (S)-3-Hydroxyisobutyrate (R05064, EC 3.1.2.4). Catalysed by 3-hydroxyisobutyryl-CoA hydrolase: 125811738, 125820865, 125821655, 125825575, 125833611, 125835486, 125835490.
  (S)-3-Hydroxyisobutyrate <=> (S)-Methylmalonate semialdehyde. (S)-3-Hydroxyisobutyrate + NAD+ <=> (S)-Methylmalonate semialdehyde + NADH + H+ (R05066, EC 1.1.1.31). Catalysed by 3-hydroxyisobutyrate/3-hydroxypropionate dehydrogenase: 125840892.
  (S)-Methylmalonate semialdehyde => Methylmalonate. (S)-Methylmalonate semialdehyde + NAD+ + H2O <=> Methylmalonate + NADH + H+ (R03869, EC 1.2.1.3). Catalysed by aldehyde dehydrogenase family 7 member A1: 125820620.
  Methylmalonate => (R)-Methylmalonyl-CoA. Methylmalonate + CoA + ATP <=> (R)-Methylmalonyl-CoA + AMP + Diphosphate (R03383, EC 6.2.1.-). Catalysed by malonyl-CoA/methylmalonyl-CoA synthetase: 125830310.
  3-Methylcrotonyl-CoA <=> 3-Hydroxyisovaleryl-CoA. 3-Hydroxyisovaleryl-CoA <=> 3-Methylcrotonyl-CoA + H2O (R04137, EC 4.2.1.17). Catalysed by enoyl-CoA hydratase: 125829063.
  L-Valine <=> 3-Methyl-2-oxobutanoic acid. L-Valine + 2-Oxoglutarate <=> 3-Methyl-2-oxobutanoic acid + L-Glutamate (R01214, EC 2.6.1.42). Catalysed by branched-chain amino acid aminotransferase: 125822262.
  2-Methyl-3-oxopropanoate => Propanoyl-CoA. 2-Methyl-3-oxopropanoate + CoA + NAD+ <=> Propanoyl-CoA + CO2 + NADH + H+ (R00922, EC 1.2.1.27). Catalysed by malonate-semialdehyde dehydrogenase (acetylating) / methylmalonate-semialdehyde dehydrogenase: 125816257.
  L-Isoleucine <=> (S)-3-Methyl-2-oxopentanoic acid. L-Isoleucine + 2-Oxoglutarate <=> (S)-3-Methyl-2-oxopentanoic acid + L-Glutamate (R02199, EC 2.6.1.42). Catalysed by branched-chain amino acid aminotransferase: 125822262.

## Modules complete in this genome
  Leucine degradation, leucine => acetoacetate + acetyl-CoA (M00036)
